Lipoprotein biosynthesis (diacylglyceryl transfer) in Companilactobacillus paralimentarius DSM 13238 = JCM 10415

Class: Protein modification. Proteins placed by automatic annotation (unreviewed entries).

Member: phosphatidylglycerol--prolipoprotein diacylglyceryl transferase (EC 2.5.1.145). Genes: lgt (FD33_GL000741, A0A0R1PIP8)
  L-cysteinyl-[prolipoprotein] + a 1,2-diacyl-sn-glycero-3-phospho-(1'-sn-glycerol) = an S-1,2-diacyl-sn-glyceryl-L-cysteinyl-[prolipoprotein] + sn-glycerol 1-phosphate + H(+) [RHEA:56712]
